A KEGG organism pathway
Organism: Cherax quadricarinatus (Australian red claw crayfish) (Eukaryotes > Animals > other Arthropods > Crustaceans)
Genes are placed on KEGG's reference pathway by orthology. The organism may not use every step.

Genes:
- Ect3 (128698645): beta-galactosidase [K12309; EC 3.2.1.23]
- 128685792: beta-hexosaminidase subunit beta [K12373; EC 3.2.1.52]
- 128699400: chitooligosaccharidolytic beta-N-acetylglucosaminidase [K12373; EC 3.2.1.52]
- 128699402: chitooligosaccharidolytic beta-N-acetylglucosaminidase [K12373; EC 3.2.1.52]
- 128706397: chitooligosaccharidolytic beta-N-acetylglucosaminidase [K12373; EC 3.2.1.52]
- 128687948: hexosaminidase D [K14459; EC 3.2.1.52]
- 128698316: hexosaminidase D-like [K14459; EC 3.2.1.52]
- 128706378: hexosaminidase D-like [K14459; EC 3.2.1.52]
- 138852499: hexosaminidase D-like [K14459; EC 3.2.1.52]
- 138852565: hexosaminidase D isoform X1 [K14459; EC 3.2.1.52]
- alpha-Man-IIb (128702338): alpha-mannosidase 2-like [K01191; EC 3.2.1.24]
- 128700225: LOW QUALITY PROTEIN: beta-mannosidase [K01192; EC 3.2.1.25]
- 128700226: beta-mannosidase [K01192; EC 3.2.1.25]
- ENGase (128696557): cytosolic endo-beta-N-acetylglucosaminidase isoform X2 [K01227; EC 3.2.1.96]
- 128694882: alpha-L-fucosidase [K01206; EC 3.2.1.51]
- 128694885: alpha-L-fucosidase-like isoform X1 [K01206; EC 3.2.1.51]
- 128704267: alpha-L-fucosidase [K01206; EC 3.2.1.51]
- 128688483: putative glucosylceramidase 4 [K01201; EC 3.2.1.45]
- 128688533: lysosomal acid glucosylceramidase-like [K01201; EC 3.2.1.45]
- 128688620: lysosomal acid glucosylceramidase [K01201; EC 3.2.1.45]
- 128688622: lysosomal acid glucosylceramidase [K01201; EC 3.2.1.45]
- 128688625: lysosomal acid glucosylceramidase [K01201; EC 3.2.1.45]
- 128693235: lysosomal acid glucosylceramidase [K01201; EC 3.2.1.45]
- 128701937: lysosomal acid glucosylceramidase isoform X3 [K01201; EC 3.2.1.45]
- 128703213: lysosomal acid glucosylceramidase-like [K01201; EC 3.2.1.45]
- 128703785: non-lysosomal glucosylceramidase [K17108; EC 3.2.1.45]

This pathway is Other glycan degradation - Cherax quadricarinatus (Australian red claw crayfish).
KEGG pathway cqd00511
Class: Metabolism > Glycan biosynthesis and metabolism
